Organism: Alkanindiges hydrocarboniclasticus. Proteins placed by automatic annotation (unreviewed entries).

Sub-pathway: IMP from 5-formamido-1-(5-phospho-D-ribosyl)imidazole-4-carboxamide
Step 1 of 1: IMP cyclohydrolase (EC 3.5.4.10); phosphoribosylaminoimidazolecarboxamide formyltransferase (EC 2.1.2.3). Genes: purH (BKE30_00065, A0A1S8D0I5)
  IMP + H2O = 5-formamido-1-(5-phospho-D-ribosyl)imidazole-4-carboxamide [RHEA:18445]
  (6R)-10-formyltetrahydrofolate + 5-amino-1-(5-phospho-beta-D-ribosyl)imidazole-4-carboxamide = 5-formamido-1-(5-phospho-D-ribosyl)imidazole-4-carboxamide + (6S)-5,6,7,8-tetrahydrofolate [RHEA:22192]

Sub-pathway: N(1)-(5-phospho-D-ribosyl)glycinamide from 5-phospho-alpha-D-ribose 1-diphosphate
Step 1 of 2: amidophosphoribosyltransferase (EC 2.4.2.14). Genes: purF (BKE30_02235, A0A1S8CZM3)
  5-phospho-beta-D-ribosylamine + L-glutamate + diphosphate = 5-phospho-alpha-D-ribose 1-diphosphate + L-glutamine + H2O [RHEA:14905]
Step 2 of 2: phosphoribosylamine--glycine ligase (EC 6.3.4.13). Genes: purD (BKE30_00070, A0A1S8CY20)
  5-phospho-beta-D-ribosylamine + glycine + ATP = N(1)-(5-phospho-beta-D-ribosyl)glycinamide + ADP + phosphate + H(+) [RHEA:17453]

Sub-pathway: N(2)-formyl-N(1)-(5-phospho-D-ribosyl)glycinamide from N(1)-(5-phospho-D-ribosyl)glycinamide (10-formyl THF route)
Step 1 of 1: phosphoribosylglycinamide formyltransferase 1 (EC 2.1.2.2). Genes: purN (BKE30_04215, A0A1S8CYJ9)
  N(1)-(5-phospho-beta-D-ribosyl)glycinamide + (6R)-10-formyltetrahydrofolate = N(2)-formyl-N(1)-(5-phospho-beta-D-ribosyl)glycinamide + (6S)-5,6,7,8-tetrahydrofolate + H(+) [RHEA:15053]

Sub-pathway: N(2)-formyl-N(1)-(5-phospho-D-ribosyl)glycinamide from N(1)-(5-phospho-D-ribosyl)glycinamide (formate route)
Step 1 of 1: phosphoribosylglycinamide formyltransferase 2 (EC 6.3.1.21). Genes: purT (BKE30_10485, A0A1S8CSD6)
  N(1)-(5-phospho-beta-D-ribosyl)glycinamide + formate + ATP = N(2)-formyl-N(1)-(5-phospho-beta-D-ribosyl)glycinamide + ADP + phosphate + H(+) [RHEA:24829]

Sub-pathway: 5-amino-1-(5-phospho-D-ribosyl)imidazole from N(2)-formyl-N(1)-(5-phospho-D-ribosyl)glycinamide
Step 1 of 2: phosphoribosylformylglycinamidine synthase (EC 6.3.5.3). Genes: purL (BKE30_04330, A0A1S8CX98)
  N(2)-formyl-N(1)-(5-phospho-beta-D-ribosyl)glycinamide + L-glutamine + ATP + H2O = 2-formamido-N(1)-(5-O-phospho-beta-D-ribosyl)acetamidine + L-glutamate + ADP + phosphate + H(+) [RHEA:17129]
Step 2 of 2: phosphoribosylformylglycinamidine cyclo-ligase (EC 6.3.3.1). Genes: purM (BKE30_04220, A0A1S8CX78)
  2-formamido-N(1)-(5-O-phospho-beta-D-ribosyl)acetamidine + ATP = 5-amino-1-(5-phospho-beta-D-ribosyl)imidazole + ADP + phosphate + H(+) [RHEA:23032]

Sub-pathway: 5-amino-1-(5-phospho-D-ribosyl)imidazole-4-carboxylate from 5-amino-1-(5-phospho-D-ribosyl)imidazole (N5-CAIR route)
Step 1 of 2: 5-(carboxyamino)imidazole ribonucleotide synthase (EC 6.3.4.18). Genes: purK (BKE30_06115, A0A1S8CVH3)
  5-amino-1-(5-phospho-beta-D-ribosyl)imidazole + hydrogencarbonate + ATP = 5-carboxyamino-1-(5-phospho-D-ribosyl)imidazole + ADP + phosphate + 2 H(+) [RHEA:19317]
Step 2 of 2: 5-(carboxyamino)imidazole ribonucleotide mutase (EC 5.4.99.18). Genes: purE (BKE30_06110, A0A1S8CVL6)
  5-carboxyamino-1-(5-phospho-D-ribosyl)imidazole + H(+) = 5-amino-1-(5-phospho-D-ribosyl)imidazole-4-carboxylate [RHEA:13193]

Sub-pathway: 5-amino-1-(5-phospho-D-ribosyl)imidazole-4-carboxamide from 5-amino-1-(5-phospho-D-ribosyl)imidazole-4-carboxylate
Step 1 of 2: phosphoribosylaminoimidazolesuccinocarboxamide synthase (EC 6.3.2.6). Genes: purC (BKE30_13225, A0A1S8CRY5)
  5-amino-1-(5-phospho-D-ribosyl)imidazole-4-carboxylate + L-aspartate + ATP = (2S)-2-[5-amino-1-(5-phospho-beta-D-ribosyl)imidazole-4-carboxamido]succinate + ADP + phosphate + 2 H(+) [RHEA:22628]
Step 2 of 2: adenylosuccinate lyase (EC 4.3.2.2). Genes: BKE30_08260 (A0A1S8CUW6)
  (2S)-2-[5-amino-1-(5-phospho-beta-D-ribosyl)imidazole-4-carboxamido]succinate = 5-amino-1-(5-phospho-beta-D-ribosyl)imidazole-4-carboxamide + fumarate [RHEA:23920]
  N(6)-(1,2-dicarboxyethyl)-AMP = fumarate + AMP [RHEA:16853]

Sub-pathway: formate from 10-formyl-5,6,7,8-tetrahydrofolate
Step 1 of 1: formyltetrahydrofolate deformylase (EC 3.5.1.10). Genes: purU (BKE30_00865, A0A1S8CY14)
  (6R)-10-formyltetrahydrofolate + H2O = (6S)-5,6,7,8-tetrahydrofolate + formate + H(+) [RHEA:19833]

Pathway: IMP biosynthesis via de novo pathway (purine metabolism) in Alkanindiges hydrocarboniclasticus.
